# Endocytosis - Propithecus coquereli (Coquerel's sifaka)
KEGG pathway pcoq04144
Organism: Propithecus coquereli (Coquerel's sifaka) (Eukaryotes > Animals > Mammals > Primates)
Derived from the reference map by orthology, which does not show that the pathway is active here.
Class: Cellular Processes > Transport and catabolism

Endocytosis is a mechanism for cells to remove ligands, nutrients, and plasma membrane (PM) proteins, and lipids from the cell surface, bringing them into the cell interior. Transmembrane proteins entering through clathrin-dependent endocytosis (CDE) have sequences in their cytoplasmic domains that bind to the APs (adaptor-related protein complexes) and enable their rapid removal from the PM. In addition to APs and clathrin, there are numerous accessory proteins including dynamin. Depending on the various proteins that enter the endosome membrane, these cargoes are sorted to distinct destinations. Some cargoes, such as nutrient receptors, are recycled back to the PM. Ubiquitylated membrane proteins, such as activated growth-factor receptors, are sorted into intraluminal vesicles and eventually end up in the lysosome lumen via multivesicular endosomes (MVEs). There are distinct mechanisms of clathrin-independent endocytosis (CIE) depending upon the cargo and the cell type.

## Interactions and regulation (reference wiring, genes placed by orthology)
* TGFBR1/TGFBR2 phosphorylates SMAD2/SMAD3.
* The complex of SH3KBP1 + SH3GL1 group (SH3GL1, SH3GL3, SH3GL2, SH3GLB1, SH3GLB2) + CBL/CBLC binds EGFR group (EGFR, PDGFRA, FGFR2, FGFR3, FGFR4, IGF1R).
* The complex of EPN1/EPN2/EPN3 + EPS15/EPS15L1/105823447 [EPS15] binds EGFR group.
* The complex of CLTA group (CLTA, CLTB, CLTC, CLTCL1) + AP2A1 group (AP2A1, AP2A2, AP2B1, AP2M1, AP2S1, 105810750 [AP2B1]) binds EHD2.
* CBL group (CBL, CBLC, NEDD4, NEDD4L, TRAF6, RNF41, ITCH, SMURF1, SMURF2, WWP1, 105812777 [MDM2]) ubiquitinates EGFR group.
* The complex of LDLRAP1 + DAB2 binds LDLR.
* The complex of GRK7 group (GRK7, GRK1, GRK3, GRK2, GRK5, GRK4, GRK6) + ARRB1/ARRB2 phosphorylates CCR5 group (CCR5, CXCR1, CXCR2, CXCR4, 105808775 [CXCR2], 105808778 [CXCR2]).
* RHOA binds IL2RA/IL2RB/IL2RG.
* SRC phosphorylates CAV1/CAV2/CAV3.
* RAB4A binds RUFY2/RUFY1.
* EHD1 binds RAB11FIP2/RAB11FIP5/RAB11FIP1.
* RAB11FIP2/RAB11FIP5/RAB11FIP1 binds RAB11B/105807649 [RAB11A]/105824222 [RAB11A].
* CHMP5 binds VPS4B/VPS4A.
* VPS4B/VPS4A binds VTA1.
* CHMP7 binds CHMP4B/CHMP4A/CHMP4C.
* CHMP4B/CHMP4A/CHMP4C binds PDCD6IP.
* CHMP1B/CHMP1A binds the complex of VPS4B/VPS4A + VTA1 and CHMP2A/CHMP2B.
* HGS binds STAM2/STAM.
* MVB12B/MVB12A binds PDCD6IP.

## Genes
* ITCH (105804916): E3 ubiquitin-protein ligase Itchy homolog isoform X1 [K05632; EC 2.3.2.26]
* CHMP4B (105804952): charged multivesicular body protein 4b [K12194]
* CYTH4 (105805203): cytohesin-4 [K18441]
* IL2RB (105805206): interleukin-2 receptor subunit beta isoform X1 [K05069]
* ARFGAP3 (105805248): ADP-ribosylation factor GTPase-activating protein 3 [K12493]
* TGFBR1 (105805373): TGF-beta receptor type-1 [K04674; EC 2.7.11.30]
* CCR5 (105805826): C-C chemokine receptor type 5 [K04180]
* ARPC1A (105805925): actin-related protein 2/3 complex subunit 1A [K05757]
* ARPC1B (105805992): actin-related protein 2/3 complex subunit 1B [K05757]
* SMURF1 (105806029): E3 ubiquitin-protein ligase SMURF1 [K04678; EC 2.3.2.26]
* CYTH3 (105806056): cytohesin-3 [K18441]
* 105806099: WASH complex subunit 1 [K18461]
* ACTR2 (105806142): actin-related protein 2 [K17260]
* EPS15 (105806270): epidermal growth factor receptor substrate 15 [K12472]
* ZFYVE9 (105806370): zinc finger FYVE domain-containing protein 9 [K04679]
* DNAJC6 (105806371): putative tyrosine-protein phosphatase auxilin isoform X1 [K09526]
* HSPA6 (105806470): heat shock 70 kDa protein 6 [K03283]
* SNX4 (105806518): sorting nexin-4 [K17919]
* PIP5KL1 (105806539): phosphatidylinositol 4-phosphate 5-kinase-like protein 1 [K13712; EC 2.7.1.68]
* ARPC5L (105806579): actin-related protein 2/3 complex subunit 5-like protein [K05754]
* DNM1 (105806603): dynamin-1 isoform X1 [K01528; EC 3.6.5.5]
* SH3GLB2 (105806606): endophilin-B2 isoform X1 [K21269]
* ACAP2 (105806620): arf-GAP with coiled-coil, ANK repeat and PH domain-containing protein 2 [K12489]
* MVB12B (105806670): multivesicular body subunit 12B [K12186]
* ASAP2 (105806748): arf-GAP with SH3 domain, ANK repeat and PH domain-containing protein 2 isoform X1 [K12488]
* ARPC5 (105806786): actin-related protein 2/3 complex subunit 5 [K05754]
* PRKCI (105806935): protein kinase C iota type [K06069; EC 2.7.11.13]
* PLD1 (105806976): phospholipase D1 isoform X1 [K01115; EC 3.1.4.4]
* VPS37D (105807055): vacuolar protein sorting-associated protein 37D [K12185]
* PML (105807294): protein PML isoform X1 [K10054; EC 2.3.2.-]
* WIPF3 (105807322): WAS/WASL-interacting protein family member 3 [K19475]
* AP2M1 (105807356): AP-2 complex subunit mu [K11826]
* 105807649: LOW QUALITY PROTEIN: ras-related protein Rab-11A-like [K07904]
* PDGFRA (105807665): platelet-derived growth factor receptor alpha [K04363; EC 2.7.10.1]
* TFRC (105807808): transferrin receptor protein 1 isoform X1 [K06503]
* DNM2 (105807814): dynamin-2 isoform X1 [K23484; EC 3.6.5.5]
* LDLR (105807852): low-density lipoprotein receptor [K12473]
* RAB11B (105807923): ras-related protein Rab-11B [K07905]
* PIP5K1B (105808062): phosphatidylinositol 4-phosphate 5-kinase type-1 beta isoform X1 [K00889; EC 2.7.1.68]
* ARF1 (105808141): ADP-ribosylation factor 1 [K07937]
* PARD3 (105808527): partitioning defective 3 homolog [K04237]
* FGFR2 (105808669): fibroblast growth factor receptor 2 [K05093; EC 2.7.10.1]
* RAB11FIP2 (105808681): rab11 family-interacting protein 2 [K12484]
* GRK5 (105808707): G protein-coupled receptor kinase 5 [K08291; EC 2.7.11.16]
* CXCR1 (105808759): C-X-C chemokine receptor type 1 [K04175]
* CXCR2 (105808764): C-X-C chemokine receptor type 2 [K05050]
* 105808775: C-X-C chemokine receptor type 2-like [K05050]
* 105808778: C-X-C chemokine receptor type 2-like [K05050]
* ARPC2 (105808793): actin-related protein 2/3 complex subunit 2 [K05758]
* SMAD2 (105808878): mothers against decapentaplegic homolog 2 [K04500]
* CYTH2 (105809378): cytohesin-2 isoform X1 [K18441]
* AP2A1 (105809407): AP-2 complex subunit alpha-1 [K11824]
* EPN1 (105809428): LOW QUALITY PROTEIN: epsin-1 [K12471]
* WWP1 (105809711): NEDD4-like E3 ubiquitin-protein ligase WWP1 [K05633; EC 2.3.2.26]
* SNX12 (105809773): sorting nexin-12 [K17918]
* IGF1R (105809892): insulin-like growth factor 1 receptor [K05087; EC 2.7.10.1]
* IL2RG (105809985): cytokine receptor common subunit gamma [K05070]
* SPART (105810150): spartin [K19366]
* GRK3 (105810179): beta-adrenergic receptor kinase 2 [K00910; EC 2.7.11.15]
* VPS26B (105810335): vacuolar protein sorting-associated protein 26B [K18466]
* CHMP2B (105810348): charged multivesicular body protein 2b [K12192]
* ARAP2 (105810488): arf-GAP with Rho-GAP domain, ANK repeat and PH domain-containing protein 2 [K18440]
* TGFBR2 (105810553): TGF-beta receptor type-2 isoform X1 [K04388; EC 2.7.11.30]
* CAPZA1 (105810594): F-actin-capping protein subunit alpha-1 [K10364]
* WASHC4 (105810662): LOW QUALITY PROTEIN: WASH complex subunit 7 [K18465]
* 105810750: AP-2 complex subunit beta-1 [K11825]
* SPG21 (105810819): maspardin [K19367]
* HSPA8 (105810840): heat shock cognate 71 kDa protein [K03283]
* SNX1 (105810962): sorting nexin-1 [K17917]
* ARFGAP2 (105811090): ADP-ribosylation factor GTPase-activating protein 2 isoform X1 [K12493]
* VPS4B (105811155): vacuolar protein sorting-associated protein 4B [K12196]
* ASAP1 (105811316): arf-GAP with SH3 domain, ANK repeat and PH domain-containing protein 1 [K12488]
* ARAP1 (105811488): arf-GAP with Rho-GAP domain, ANK repeat and PH domain-containing protein 1 isoform X1 [K18439]
* ARRB1 (105811510): beta-arrestin-1 isoform X1 [K04439]
* FOLR3 (105811512): folate receptor gamma [K13649]
* FOLR1 (105811513): folate receptor alpha [K13649]
* FOLR2 (105811514): folate receptor beta [K13649]
* ARAP3 (105811557): arf-GAP with Rho-GAP domain, ANK repeat and PH domain-containing protein 3 isoform X1 [K12490]
* LDLRAP1 (105811733): low density lipoprotein receptor adapter protein 1 [K12474]
* 105811778: LOW QUALITY PROTEIN: actin-related protein 2/3 complex subunit 1A-like [K05757]
* PIP5K1C (105811876): phosphatidylinositol 4-phosphate 5-kinase type-1 gamma [K00889; EC 2.7.1.68]
* SH3GL1 (105811947): endophilin-A2 [K11247]
* PSD2 (105812009): PH and SEC7 domain-containing protein 2 [K12494]
* RAB11FIP5 (105812107): rab11 family-interacting protein 5 [K12484]
* CAV3 (105812283): caveolin-3 [K12959]
* SMAP2 (105812343): stromal membrane-associated protein 2 [K12486]
* ARPC4 (105812383): actin-related protein 2/3 complex subunit 4 isoform X1 [K05755]
* IGF2R (105812399): LOW QUALITY PROTEIN: cation-independent mannose-6-phosphate receptor [K06564]
* PDCD6IP (105812436): programmed cell death 6-interacting protein isoform X1 [K12200]
* CHMP4A (105812734): charged multivesicular body protein 4a [K12194]
* 105812777: E3 ubiquitin-protein ligase Mdm2 [K06643; EC 2.3.2.27]
* GRK7 (105812876): G protein-coupled receptor kinase 7 [K00909; EC 2.7.11.14]
* IQSEC3 (105812901): IQ motif and SEC7 domain-containing protein 3 [K12495]
* VPS28 (105813411): vacuolar protein sorting-associated protein 28 homolog [K12184]
* RAB11FIP4 (105813591): rab11 family-interacting protein 4 [K12485]
* RAB31 (105813624): ras-related protein Rab-31 [K07891]
* CLTC (105813663): clathrin heavy chain 1 [K04646]
* AP2B1 (105813828): AP-2 complex subunit beta [K11825]
* EGFR (105813943): epidermal growth factor receptor isoform X1 [K04361; EC 2.7.10.1]
* AGAP1 (105813995): arf-GAP with GTPase, ANK repeat and PH domain-containing protein 1 isoform X1 [K12491]
* VPS36 (105814219): vacuolar protein-sorting-associated protein 36 [K12190]
* USP8 (105814259): ubiquitin carboxyl-terminal hydrolase 8 [K11839; EC 3.4.19.12]
* EHD4 (105814452): EH domain-containing protein 4 isoform X1 [K12477]
* TRAF6 (105814571): LOW QUALITY PROTEIN: TNF receptor-associated factor 6 [K03175; EC 2.3.2.27]
* DAB2 (105814798): disabled homolog 2 [K12475]
* BIN1 (105814831): myc box-dependent-interacting protein 1 isoform X1 [K12562]
* CHMP1B (105814873): charged multivesicular body protein 1b [K12197]
* RAB35 (105815050): ras-related protein Rab-35 isoform X1 [K07876]
* GIT2 (105815078): ARF GTPase-activating protein GIT2 isoform X1 [K12487]
* WASHC3 (105815119): WASH complex subunit CCDC53 isoform X1 [K18463]
* ACTR3 (105815379): actin-related protein 3 isoform X1 [K18584]
* CXCR4 (105815381): C-X-C chemokine receptor type 4 isoform X1 [K04189]
* WIPF1 (105815604): WAS/WASL-interacting protein family member 1 [K19475]
* CDC42 (105815695): cell division control protein 42 homolog isoform X1 [K04393]
* ASAP3 (105815706): arf-GAP with SH3 domain, ANK repeat and PH domain-containing protein 3 isoform X1 [K12488]
* RAB11FIP1 (105815860): rab11 family-interacting protein 1 isoform X1 [K12484]
* SNX3 (105815922): sorting nexin-3 [K17918]
* SH3KBP1 (105816317): SH3 domain-containing kinase-binding protein 1 isoform X1 [K12470]
* NEDD4L (105816382): E3 ubiquitin-protein ligase NEDD4-like isoform X1 [K13305; EC 2.3.2.26]
* KIF5A (105816408): kinesin heavy chain isoform 5A isoform X1 [K10396; EC 5.6.1.3]
* AP2A2 (105816548): AP-2 complex subunit alpha-2 isoform X1 [K11824]
* HRAS (105816561): GTPase HRas isoform X1 [K02833]
* AGAP2 (105816722): arf-GAP with GTPase, ANK repeat and PH domain-containing protein 2 isoform X1 [K17848]
* RAB10 (105816943): ras-related protein Rab-10 [K07903]
* RNF41 (105816962): E3 ubiquitin-protein ligase NRDP1 [K11981; EC 2.3.2.27]
* EHD3 (105816970): EH domain-containing protein 3 [K12476]
* CAV1 (105817144): caveolin-1 isoform X1 [K06278]
* CAV2 (105817145): caveolin-2 isoform X1 [K12958]
* CAPZA2 (105817147): F-actin-capping protein subunit alpha-2 [K10364]
* WASL (105817154): neural Wiskott-Aldrich syndrome protein [K23612]
* 105817268: patr class I histocompatibility antigen, A-108 alpha chain-like [K06751]
* 105817288: HLA class I histocompatibility antigen, B-14 alpha chain-like isoform X1 [K06751]
* 105817290: patr class I histocompatibility antigen, A-126 alpha chain-like isoform X1 [K06751]
* 105817294: HLA class I histocompatibility antigen, B-41 alpha chain-like [K06751]
* CBLC (105817495): E3 ubiquitin-protein ligase CBL-C [K22518; EC 2.3.2.27]
* AP2S1 (105817539): AP-2 complex subunit sigma [K11827]
* EHD2 (105817632): EH domain-containing protein 2 [K12469]
* ARF3 (105817710): ADP-ribosylation factor 3 [K07938]
* RAB5B (105817842): ras-related protein Rab-5B [K07888]
* 105817846: HLA class I histocompatibility antigen, B-8 alpha chain-like [K06751]
* 105817877: heat shock 70 kDa protein 1 [K03283]
* 105817878: heat shock 70 kDa protein 1B [K03283]
* HSPA1L (105817879): heat shock 70 kDa protein 1-like [K03283]
* 105817910: HLA class I histocompatibility antigen, B-46 alpha chain-like [K06751]
* VPS35 (105818091): vacuolar protein sorting-associated protein 35 [K18468]
* MVB12A (105818184): multivesicular body subunit 12A [K12186]
* TSG101 (105818406): tumor susceptibility gene 101 protein [K12183]
* ZFYVE27 (105818488): protrudin isoform X1 [K19368]
* ARFGAP1 (105818564): ADP-ribosylation factor GTPase-activating protein 1 isoform X1 [K12492]
* ARFGEF2 (105818612): brefeldin A-inhibited guanine nucleotide-exchange protein 2 [K18442]
* KIF5B (105818745): kinesin-1 heavy chain [K10396; EC 5.6.1.3]
* CLTCL1 (105818837): LOW QUALITY PROTEIN: clathrin heavy chain 2 [K04646]
* GRK4 (105818890): G protein-coupled receptor kinase 4 [K08291; EC 2.7.11.16]
* IQSEC1 (105819014): IQ motif and SEC7 domain-containing protein 1 [K12495]
* CBL (105819255): E3 ubiquitin-protein ligase CBL [K04707; EC 2.3.2.27]
* VTA1 (105819323): vacuolar protein sorting-associated protein VTA1 homolog [K12199]
* RHOA (105819379): transforming protein RhoA [K04513]
* ACAP1 (105819448): arf-GAP with coiled-coil, ANK repeat and PH domain-containing protein 1 isoform X1 [K12489]
* CHMP2A (105819604): charged multivesicular body protein 2a isoform X1 [K12191]
* RAB7A (105819700): ras-related protein Rab-7a [K07897; EC 3.6.5.2]
* HGS (105820038): hepatocyte growth factor-regulated tyrosine kinase substrate isoform X1 [K12182]
* AMPH (105820062): amphiphysin isoform X1 [K12562]
* RAB22A (105820090): ras-related protein Rab-22A [K07891]
* CHMP5 (105820094): charged multivesicular body protein 5 isoform X1 [K12198]
* SH3GL3 (105820108): endophilin-A3 isoform X1 [K11247]
* CLTA (105820126): clathrin light chain A [K04644]
* RAB5C (105820246): ras-related protein Rab-5C [K07889]
* VPS25 (105820261): vacuolar protein-sorting-associated protein 25 [K12189]
* PSD4 (105820329): PH and SEC7 domain-containing protein 4 [K12494]
* CAPZB (105820456): F-actin-capping protein subunit beta isoform X1 [K10365]
* CHMP1A (105820637): charged multivesicular body protein 1a [K12197]
* GIT1 (105820751): ARF GTPase-activating protein GIT1 isoform X1 [K05737]
* 105820768: partitioning defective 6 homolog beta [K06093]
* ACAP3 (105820931): arf-GAP with coiled-coil, ANK repeat and PH domain-containing protein 3 isoform X1 [K12489]
* PRKCZ (105820937): protein kinase C zeta type [K18952; EC 2.7.11.13]
* DNM3 (105821143): dynamin-3 isoform X1 [K01528; EC 3.6.5.5]
* PARD6G (105821165): partitioning defective 6 homolog gamma [K06093]
* 105821266: sorting nexin-5/6/32 [K17920]
* NEDD4 (105821393): E3 ubiquitin-protein ligase NEDD4 isoform X1 [K10591; EC 2.3.2.26]
* SMAD3 (105821424): mothers against decapentaplegic homolog 3 isoform X1 [K23605]
* STAMBP (105821506): STAM-binding protein [K11866; EC 3.4.19.12]
* SNX6 (105821519): sorting nexin-6 [K17920]
* 105821645: WASH complex subunit 2 [K18462]
* 105821655: actin-related protein 3B-like [K18584]
* RUFY2 (105821772): RUN and FYVE domain-containing protein 2 [K12482]
* PIP5K1A (105821914): phosphatidylinositol 4-phosphate 5-kinase type-1 alpha isoform X1 [K00889; EC 2.7.1.68]
* VPS45 (105821983): vacuolar protein sorting-associated protein 45 [K12479]
* VPS26A (105822006): vacuolar protein sorting-associated protein 26A [K18466]
* SRC (105822028): proto-oncogene tyrosine-protein kinase Src [K05704; EC 2.7.10.2]
* STAM2 (105822281): signal transducing adapter molecule 2 [K04705]
* KIF5C (105822459): kinesin heavy chain isoform 5C [K10396; EC 5.6.1.3]
* CLTB (105822510): clathrin light chain B [K04645]
* SMURF2 (105822532): E3 ubiquitin-protein ligase SMURF2 [K04678; EC 2.3.2.26]
* RAB11FIP3 (105822613): rab11 family-interacting protein 3 [K12485]
* RABEP1 (105822867): rab GTPase-binding effector protein 1 isoform X1 [K12480]
* ARRB2 (105822880): beta-arrestin-2 isoform X1 [K04439]
* PLD2 (105822882): phospholipase D2 isoform X1 [K01115; EC 3.1.4.4]
* RAB4A (105823204): ras-related protein Rab-4A [K07879]
* RUFY1 (105823272): RUN and FYVE domain-containing protein 1 [K12482]
* PARD6A (105823326): partitioning defective 6 homolog alpha isoform X1 [K06093]
* 105823346: vacuolar protein sorting-associated protein IST1 [K19476]
* VPS4A (105823390): vacuolar protein sorting-associated protein 4A isoform X1 [K12196]
* IQSEC2 (105823445): IQ motif and SEC7 domain-containing protein 2 isoform X1 [K12495]
* 105823447: epidermal growth factor receptor substrate 15 [K12472]
* EPN2 (105823458): epsin-2 isoform X1 [K12471]
* GRK6 (105823509): G protein-coupled receptor kinase 6 isoform X1 [K08291; EC 2.7.11.16]
* FGFR4 (105823513): fibroblast growth factor receptor 4 [K05095; EC 2.7.10.1]
* WASHC5 (105823590): WASH complex subunit strumpellin [K18464]
* STAM (105823650): signal transducing adapter molecule 1 [K04705]
* SH3GLB1 (105823877): endophilin-B1 [K11248]
* 105823974: WASH complex subunit 1 [K18461]
* CYTH1 (105824006): LOW QUALITY PROTEIN: cytohesin-1 [K18441]
* 105824222: ras-related protein Rab-11A-like [K07904]
* WIPF2 (105824254): WAS/WASL-interacting protein family member 2 [K19475]
* GBF1 (105824300): golgi-specific brefeldin A-resistance guanine nucleotide exchange factor 1 isoform X1 [K18443]
* PSD (105824303): PH and SEC7 domain-containing protein 1 [K12494]
* EPN3 (105824397): epsin-3 [K12471]
* AGAP3 (105824600): arf-GAP with GTPase, ANK repeat and PH domain-containing protein 3 isoform X1 [K12491]
* SNF8 (105824755): vacuolar-sorting protein SNF8 [K12188]
* VPS37C (105825061): vacuolar protein sorting-associated protein 37C isoform X1 [K12185]
* CAPZA3 (105825104): F-actin-capping protein subunit alpha-3 [K10364]
* GRK1 (105825130): rhodopsin kinase [K00909; EC 2.7.11.14]
* VPS37A (105825199): vacuolar protein sorting-associated protein 37A [K12185]
* 105825207: PH and SEC7 domain-containing protein [K12494]
* CHMP7 (105825286): charged multivesicular body protein 7 isoform X1 [K15053]
* CHMP4C (105825342): charged multivesicular body protein 4c [K24782]
* ARFGEF1 (105825362): brefeldin A-inhibited guanine nucleotide-exchange protein 1 [K18442]
* VPS37B (105825592): vacuolar protein sorting-associated protein 37B [K12185]
* ARPC3 (105825613): actin-related protein 2/3 complex subunit 3 [K05756]
* VPS29 (105825637): vacuolar protein sorting-associated protein 29 isoform X1 [K18467]
* RAB8A (105825706): ras-related protein Rab-8A [K07901]
* EPS15L1 (105825710): epidermal growth factor receptor substrate 15-like 1 [K12472]
* ARF6 (105825892): ADP-ribosylation factor 6 [K07941]
* EEA1 (105826084): early endosome antigen 1 [K12478]
* FGFR3 (105826215): fibroblast growth factor receptor 3 isoform X1 [K05094; EC 2.7.10.1]
* CHMP6 (105826234): charged multivesicular body protein 6 [K12195]
* SNX2 (105826303): sorting nexin-2 [K17917]
* RAB5A (105826386): ras-related protein Rab-5A [K07887]
* ARF4 (105826539): ADP-ribosylation factor 4 [K07939]
* ZFYVE16 (105826632): zinc finger FYVE domain-containing protein 16 [K04679]
* ARF5 (105826758): ADP-ribosylation factor 5 [K07940]
* IL2RA (105826916): interleukin-2 receptor subunit alpha [K05068]
* SH3GL2 (105827018): endophilin-A1 [K11247]
* SNX32 (105827354): sorting nexin-32 [K17920]
* GRK2 (105827405): beta-adrenergic receptor kinase 1 isoform X1 [K00910; EC 2.7.11.15]
* EHD1 (105827411): EH domain-containing protein 1 [K12483]

## Compounds on the reference map, across all species
GDP; GTP; 1-Phosphatidyl-1D-myo-inositol 3-phosphate; 1-Phosphatidyl-D-myo-inositol 4,5-bisphosphate; Phosphatidylinositol-3,4,5-trisphosphate; 1-Phosphatidyl-1D-myo-inositol 3,5-bisphosphate

## Related pathways
* Cytokine-cytokine receptor interaction; Phosphatidylinositol signaling system; SNARE interactions in vesicular transport; Lysosome; TGF-beta signaling pathway
